Starch and sucrose metabolism - Xanthomonas indica
KEGG pathway xin00500
Organism: Xanthomonas indica (Prokaryotes > Bacteria > other Gammaproteobacteria > Xanthomonas)
Projected from a reference pathway through KEGG orthologs, so not all of it need apply to this organism.
Only part of this genome's gene assignments is listed here.
Class: Metabolism > Carbohydrate metabolism

[Trehalose biosynthesis, D-glucose-1P => trehalose (module M00565, partly present)]
(1) D-Glucose 1-phosphate => ADP-glucose. Reaction R00948.
(2) ADP-glucose => Amylose. ADP-glucose + Amylose <=> ADP + Amylose (R02421, EC 2.4.1.21). Catalysed by starch synthase: glgA (Q7W82_19850).
(3) Amylose <=> Starch (R02110, EC 2.4.1.18). Catalysed by 1,4-alpha-glucan branching enzyme: Q7W82_19855.
(4) Starch => Maltodextrin. Starch + n H2O <=> (n+1) Maltodextrin (R11261, EC 3.2.1.68). Catalysed by isoamylase: glgX (Q7W82_12020), glgX (Q7W82_19880).
(5) Maltodextrin <=> 1-alpha-D-[(1->4)-alpha-D-Glucosyl](n-1)-alpha-D-glucopyranoside (R01824, EC 5.4.99.15). Catalysed by (1->4)-alpha-D-glucan 1-alpha-D-glucosylmutase: treY (Q7W82_19870).
(6) 1-alpha-D-[(1->4)-alpha-D-Glucosyl](n-1)-alpha-D-glucopyranoside => alpha,alpha-Trehalose. 1-alpha-D-[(1->4)-alpha-D-Glucosyl](n-1)-alpha-D-glucopyranoside + H2O <=> alpha,alpha-Trehalose + Maltodextrin (R11256, EC 3.2.1.141). Catalysed by maltooligosyltrehalose trehalohydrolase: treZ (Q7W82_19860).

[Further reactions]
- D-Glucose 1-phosphate => UDP-glucose. UTP + D-Glucose 1-phosphate <=> Diphosphate + UDP-glucose (R00289, EC 2.7.7.9). Catalysed by UTP--glucose-1-phosphate uridylyltransferase: galU (Q7W82_13845).
- Starch => D-Glucose 1-phosphate. Starch + Orthophosphate <=> Amylose + D-Glucose 1-phosphate (R02111, EC 2.4.1.1). Catalysed by 4-alpha-glucanotransferase: malQ (Q7W82_19865).
- D-Glucose => D-Glucose 6-phosphate. ATP + D-Glucose <=> ADP + D-Glucose 6-phosphate (R00299, EC 2.7.1.2). Catalysed by glucokinase: Q7W82_17145.
- alpha,alpha-Trehalose => D-Glucose. alpha,alpha-Trehalose + H2O <=> 2 D-Glucose (R00010, EC 3.2.1.28). Catalysed by alpha,alpha-trehalase: treA (Q7W82_05120).
- D-Glucose 6-phosphate <=> D-Fructose 6-phosphate (R00771, EC 5.3.1.9). Catalysed by glucose-6-phosphate isomerase: pgi (Q7W82_12200).
- alpha,alpha'-Trehalose 6-phosphate => alpha,alpha-Trehalose. alpha,alpha'-Trehalose 6-phosphate + H2O <=> alpha,alpha-Trehalose + Orthophosphate (R02778, EC 3.1.3.12). Catalysed by trehalose 6-phosphate phosphatase: otsB (Q7W82_17825).
- Cellobiose => D-Glucose. Cellobiose + H2O <=> 2 D-Glucose (R00306, EC 3.2.1.21). Catalysed by beta-glucosidase: Q7W82_00540, Q7W82_12210, Q7W82_15040.
- 6-Phospho-beta-D-glucosyl-(1,4)-D-glucose => D-Glucose 6-phosphate + D-Glucose. 6-Phospho-beta-D-glucosyl-(1,4)-D-glucose + H2O <=> D-Glucose + D-Glucose 6-phosphate (R00839, EC 3.2.1.86). Catalysed by 6-phospho-beta-glucosidase: Q7W82_17200.
- Cellulose => Cellodextrin. Cellulose + H2O <=> Cellulose + Cellodextrin (R11307, EC 3.2.1.4). Catalysed by endoglucanase: Q7W82_02295, Q7W82_04485, Q7W82_05145, Q7W82_05150.
- Cellodextrin => Cellobiose + D-Glucose. Cellodextrin + (n-2) H2O <=> (n-2) D-Glucose + Cellobiose (R02887, EC 3.2.1.21). Catalysed by beta-glucosidase: Q7W82_00540, Q7W82_12210, Q7W82_15040.
- Cellodextrin <=> Cellobiose (R11308, EC 3.2.1.4). Catalysed by endoglucanase: Q7W82_02295, Q7W82_04485, Q7W82_05145, Q7W82_05150.
- Starch <=> Dextrin + Maltose (R02112, EC 3.2.1.1). Catalysed by maltose alpha-D-glucosyltransferase / alpha-amylase: treS (Q7W82_20185).
- Maltose <=> alpha,alpha-Trehalose (R01557, EC 5.4.99.16). Catalysed by maltose alpha-D-glucosyltransferase / alpha-amylase: treS.
- Maltose => D-Glucose + Amylose. Amylose + n D-Glucose <=> n Maltose (R05196, EC 2.4.1.25). Catalysed by 4-alpha-glucanotransferase: malQ.
- Maltodextrin => Maltose. Maltodextrin + H2O <=> Maltose (R11262, EC 3.2.1.1). Catalysed by maltose alpha-D-glucosyltransferase / alpha-amylase: treS.
- D-Fructose => D-Fructose 6-phosphate. ATP + D-Fructose <=> ADP + D-Fructose 6-phosphate (R00760, EC 2.7.1.4). Catalysed by fructokinase: Q7W82_00100.
- UDP-glucose => Cellulose. UDP-glucose + Cellulose <=> UDP + Cellulose (R02889, EC 2.4.1.12). Catalysed by cellulose synthase (UDP-forming): bcsA (Q7W82_06280).
- beta-D-Glucoside => D-Glucose. beta-D-Glucoside + H2O <=> D-Glucose + ROH (R03527, EC 3.2.1.21). Catalysed by beta-glucosidase: Q7W82_00540, Q7W82_12210, Q7W82_15040.
